Organism: Cronobacter sakazakii ATCC 29544, genome GCF_000982825.1 (Gammaproteobacteria); 8 of 12 orthologous groups of one pathway present.

- AtpA, FoF1-type ATP synthase, alpha subunit (COG0056; EC 7.1.2.2): CSK29544_RS04670 (WP_004386169.1, 513 aa)
- AtpD, FoF1-type ATP synthase, beta subunit (COG0055; EC 7.1.2.2): CSK29544_RS04660 (WP_004386167.1, 460 aa)
- AtpG, FoF1-type ATP synthase, gamma subunit (COG0224; EC 7.1.2.2): CSK29544_RS04665 (WP_004386168.1, 287 aa)
- AtpH, FoF1-type ATP synthase, delta subunit (COG0712; EC 7.1.2.2): CSK29544_RS04675 (WP_004386170.1, 177 aa)
- AtpC, FoF1-type ATP synthase, epsilon subunit (COG0355; EC 7.1.2.2): CSK29544_RS04655 (WP_007891027.1, 139 aa)
- AtpB, FoF1-type ATP synthase, membrane subunit a (COG0356; EC 7.1.2.2): CSK29544_RS04690 (WP_004386172.1, 272 aa)
- AtpF, FoF1-type ATP synthase, membrane subunit b or b' (COG0711; EC 7.1.2.2): CSK29544_RS04680 (WP_004386171.1, 156 aa)
- AtpI, FoF1-type ATP synthase accessory protein AtpI (COG3312; EC 7.1.2.2): CSK29544_RS04695 (WP_007872206.1, 126 aa)
Not found in this genome: AtpE (COG0636), AtpZ (COG5336), Atp1 (COG5756), AtpR (COG5757)

Pathway or system: FoF1-type ATP synthase.
